MapMan bin: Nutrient uptake > nitrogen assimilation > nitrate assimilation
Species: Zoysia japonica ssp. nagirizaki
Database: MapMan bin assignment (PLAZA 5.0)
Identifier: 25.1.3
Parent bin: Nutrient uptake > nitrogen assimilation
Child terms with annotated genes: Nutrient uptake > nitrogen assimilation > nitrate assimilation > nitrate reductase (4); Nutrient uptake > nitrogen assimilation > nitrate assimilation > nitrite reductase (2)

Nutrient uptake > nitrogen assimilation > nitrate assimilation > nitrate reductase (4):
Zjn_sc00015.1.g03270.1.sm.mk Zjn_sc00106.1.g01380.1.am.mk Zjn_sc00017.1.g02000.1.am.mk Zjn_sc00066.1.g03420.1.am.mk

Nutrient uptake > nitrogen assimilation > nitrate assimilation > nitrite reductase (2):
Zjn_sc00007.1.g03780.1.sm.mkhc Zjn_sc00022.1.g00170.1.sm.mkhc
